A KEGG organism pathway
Organism: Akanthomyces muscarius (Eukaryotes > Fungi > Ascomycetes > Sordariomycetes)
Genes are placed on KEGG's reference pathway by orthology. The organism may not use every step.

Reaction sequence 1:
Step 1: D-Galactose <=> alpha-D-Galactose (R10619, EC 5.1.3.3). Catalysed by aldose 1-epimerase: LMH87_005435, LMH87_011265.
Step 2: alpha-D-Galactose => alpha-D-Galactose 1-phosphate. ATP + alpha-D-Galactose <=> ADP + alpha-D-Galactose 1-phosphate (R01092, EC 2.7.1.6). Catalysed by galactokinase: LMH87_001094.
Step 3: alpha-D-Galactose 1-phosphate + UDP-glucose <=> UDP-alpha-D-galactose + D-Glucose 1-phosphate. UDP-glucose + alpha-D-Galactose 1-phosphate <=> D-Glucose 1-phosphate + UDP-alpha-D-galactose (R00955, EC 2.7.7.12). Catalysed by UDPglucose--hexose-1-phosphate uridylyltransferase: LMH87_010013.
Step 4: UDP-alpha-D-galactose <=> UDP-glucose. UDP-glucose <=> UDP-alpha-D-galactose (R00291, EC 5.1.3.2). Catalysed by UDP-glucose 4-epimerase: LMH87_009994.

Further reactions:
- UDP-alpha-D-galactose <=> UDP-alpha-D-galactofuranose (R00505, EC 5.4.99.9). Catalysed by UDP-galactopyranose mutase: LMH87_000509.
- D-Tagatose 6-phosphate <=> D-Tagatose 1,6-bisphosphate. D-Tagatose 6-phosphate + ATP <=> D-Tagatose 1,6-bisphosphate + ADP (R03236, EC 2.7.1.11). Catalysed by 6-phosphofructokinase 1: LMH87_004305.
- D-Tagatose 6-phosphate <=> D-Tagatose 1,6-bisphosphate. CTP + D-Tagatose 6-phosphate <=> CDP + D-Tagatose 1,6-bisphosphate (R03237, EC 2.7.1.11). Catalysed by 6-phosphofructokinase 1: LMH87_004305.
- D-Tagatose 6-phosphate <=> D-Tagatose 1,6-bisphosphate. UTP + D-Tagatose 6-phosphate <=> UDP + D-Tagatose 1,6-bisphosphate (R03238, EC 2.7.1.11). Catalysed by 6-phosphofructokinase 1: LMH87_004305.
- D-Tagatose 6-phosphate <=> D-Tagatose 1,6-bisphosphate. ITP + D-Tagatose 6-phosphate <=> IDP + D-Tagatose 1,6-bisphosphate (R03239, EC 2.7.1.11). Catalysed by 6-phosphofructokinase 1: LMH87_004305.
- D-Galactose => D-Galactonate. D-Galactose + Oxygen + H2O <=> D-Galactonate + Hydrogen peroxide (R01098, EC 1.1.3.9). Catalysed by galactose oxidase: LMH87_005085, LMH87_007688.
- Lactose => alpha-D-Glucose + D-Galactose. Lactose + H2O <=> alpha-D-Glucose + D-Galactose (R01678, EC 3.2.1.23). Catalysed by beta-galactosidase: LMH87_007076.
- alpha-D-Glucose <=> alpha-D-Glucose 6-phosphate. ATP + alpha-D-Glucose <=> ADP + alpha-D-Glucose 6-phosphate (R01786, EC 2.7.1.1). Catalysed by hexokinase: LMH87_001363, LMH87_002294, LMH87_005151, LMH87_009112.
- Galactan => D-Galactose. Galactan + H2O <=> D-Galactose + Galactan (R01105, EC 3.2.1.23). Catalysed by beta-galactosidase: LMH87_007076.
- alpha-D-Galactosyl-(1->3)-1D-myo-inositol <=> D-Galactose + myo-Inositol. alpha-D-Galactosyl-(1->3)-1D-myo-inositol + H2O <=> myo-Inositol + D-Galactose (R01194, EC 3.2.1.22). Catalysed by alpha-galactosidase: LMH87_001228, LMH87_002162, LMH87_005690, LMH87_009304, LMH87_010952, LMH87_011107.
- Raffinose => Sucrose. Raffinose + H2O <=> D-Galactose + Sucrose (R01103, EC 3.2.1.22). Catalysed by alpha-galactosidase: LMH87_001228, LMH87_002162, LMH87_005690, LMH87_009304, LMH87_010952, LMH87_011107.
- Sucrose => D-Glucose + D-Fructose. Sucrose + H2O <=> D-Fructose + D-Glucose (R00801, EC 3.2.1.10, 3.2.1.20, 3.2.1.26). Catalysed by oligo-1,6-glucosidase: LMH87_001719; alpha-glucosidase: LMH87_001795, LMH87_011650, LMH87_011699, LMH87_011955; beta-fructofuranosidase: LMH87_000709.
- Raffinose => Melibiose. Raffinose + H2O <=> Melibiose + D-Fructose (R02410, EC 3.2.1.26). Catalysed by beta-fructofuranosidase: LMH87_000709.
- Melibiose => D-Galactose + D-Glucose. Melibiose + H2O <=> D-Galactose + D-Glucose (R01101, EC 3.2.1.22). Catalysed by alpha-galactosidase: LMH87_001228, LMH87_002162, LMH87_005690, LMH87_009304, LMH87_010952, LMH87_011107.
- Stachyose => D-Galactose + Raffinose. Stachyose + H2O <=> Raffinose + D-Galactose (R03634, EC 3.2.1.22). Catalysed by alpha-galactosidase: LMH87_001228, LMH87_002162, LMH87_005690, LMH87_009304, LMH87_010952, LMH87_011107.
- Stachyose => D-Gal alpha 1->6D-Gal alpha 1->6D-Glucose. Stachyose + H2O <=> D-Gal alpha 1->6D-Gal alpha 1->6D-Glucose + D-Fructose (R03635, EC 3.2.1.26). Catalysed by beta-fructofuranosidase: LMH87_000709.
- D-Gal alpha 1->6D-Gal alpha 1->6D-Glucose => Melibiose + D-Galactose. D-Gal alpha 1->6D-Gal alpha 1->6D-Glucose + H2O <=> D-Galactose + Melibiose (R05549, EC 3.2.1.22). Catalysed by alpha-galactosidase: LMH87_001228, LMH87_002162, LMH87_005690, LMH87_009304, LMH87_010952, LMH87_011107.
- D-Glucose 1-phosphate <=> UDP-glucose. UTP + D-Glucose 1-phosphate <=> Diphosphate + UDP-glucose (R00289, EC 2.7.7.9). Catalysed by UTP--glucose-1-phosphate uridylyltransferase: LMH87_005113.
- D-Glucose 1-phosphate <=> alpha-D-Glucose 6-phosphate (R00959, EC 5.4.2.2). Catalysed by phosphoglucomutase: LMH87_003935.
- 3-beta-D-Galactosyl-sn-glycerol <=> Glycerol + D-Galactose. 3-beta-D-Galactosyl-sn-glycerol + H2O <=> D-Galactose + Glycerol (R01104, EC 3.2.1.22). Catalysed by alpha-galactosidase: LMH87_001228, LMH87_002162, LMH87_005690, LMH87_009304, LMH87_010952, LMH87_011107.
- Epimelibiose <=> D-Mannose + D-Galactose. Epimelibiose + H2O <=> D-Mannose + D-Galactose (R01329, EC 3.2.1.22). Catalysed by alpha-galactosidase: LMH87_001228, LMH87_002162, LMH87_005690, LMH87_009304, LMH87_010952, LMH87_011107.
- Melibiitol <=> D-Sorbitol + D-Galactose. Melibiitol + H2O <=> D-Sorbitol + D-Galactose (R02926, EC 3.2.1.22). Catalysed by alpha-galactosidase: LMH87_001228, LMH87_002162, LMH87_005690, LMH87_009304, LMH87_010952, LMH87_011107.

Compounds on the reference map, across all species:
UDP-glucose; D-Glucose; UDP-alpha-D-galactose; D-Fructose 6-phosphate; Sucrose; D-Fructose; D-Glucose 1-phosphate; Glycerone phosphate; Glycerol; D-Glyceraldehyde 3-phosphate; D-Galactose; myo-Inositol; D-Mannose; Lactose; alpha-D-Glucose; alpha-D-Galactose 1-phosphate; Raffinose; D-Glyceraldehyde; alpha-D-Glucose 6-phosphate; D-Sorbitol; D-Tagatose; D-Galactonate; alpha-D-Galactose; D-Tagatose 6-phosphate; D-Galactose 6-phosphate; N-Acetyl-D-galactosamine; 2-Dehydro-3-deoxy-D-galactonate; alpha-D-Galactosyl-(1->3)-1D-myo-inositol; 2-Dehydro-3-deoxy-6-phospho-D-galactonate; Stachyose; Galactitol; D-Galactosamine; D-Galactono-1,5-lactone; D-Galactono-1,4-lactone; UDP-alpha-D-galactofuranose; D-Tagatose 1,6-bisphosphate; Lactose 6'-phosphate; Melibiitol; Epimelibiose; 3-beta-D-Galactosyl-sn-glycerol; Melibiose; D-Gal alpha 1->6D-Gal alpha 1->6D-Glucose; Galactan; Galactitol 1-phosphate; N-Acetyl-D-galactosamine 6-phosphate; D-Galactosamine 6-phosphate

The pathway described above: Galactose metabolism - Akanthomyces muscarius
KEGG pathway amus00052
Class: Metabolism > Carbohydrate metabolism

Modules complete in this genome:
- Galactose degradation, Leloir pathway, galactose => alpha-D-glucose-1P (M00632)
- UDP-Gal biosynthesis, Gal => UDP-Gal (M00554)
- UDP-Galf biosynthesis, UDP-Glc => UDP-Galf (M01004)

Related pathways:
- Glycolysis / Gluconeogenesis; Pentose phosphate pathway; Pentose and glucuronate interconversions; Fructose and mannose metabolism; Amino sugar and nucleotide sugar metabolism
